TP53 Regulates Transcription of Cell Death Genes

Organism: Bos taurus
Source: Reactome R-BTA-5633008; GO: regulation of apoptotic process (GO:0042981)

Inferred computationally, by protein orthology, from the curated human pathway; names of forms and residue numbers follow that pathway's proteins.

Part of: Transcriptional Regulation by TP53
Contains the pathways:
- TP53 Regulates Transcription of Caspase Activators and Caspases
- TP53 regulates transcription of several additional cell death genes whose specific roles in p53-dependent apoptosis remain uncertain
- TP53 Regulates Transcription of Death Receptors and Ligands
- TP53 Regulates Transcription of Genes Involved in Cytochrome C Release

PMID: 15273740, 11919562, 20353938, 24739573, 23365256, 26122615, 10807576, 7566179, 11382926, 7834749, 18719709, 15577913, 14688482, 17442733, 18431400, 19040420, 16135520, 19615968, 15607964, 18676979, 10733530, 15797384, 14729977, 15289308, 11054413, 17349958, 11511362, 19549844, 12606722, 15735003, 16230375, 11684014, 12402042, 12851404, 9326928, 11278253, 11463392, 11559530, 14614825, 23703390, 22766503, 17284521, 16249378, 15126337, 10973264, 16140933, 10777207, 14623878, 23059823, 15377670, 12089322, 15580302

Participating genes (sub-pathways included) (23): A0A3Q1LXQ4, A0A3Q1MBQ2, A0A3Q1MIB8, A0A3Q1MX06, ATM, BNIP3L, CHM, F1MJ74, F1N3X9, IGFBP3, LOC112442214, LOC132342110, LOC618456, PIDD1, PRELID1, RABGGTA, RABGGTB, STEAP3, TMEM219, TP53I3, TRIAP1, ZNF260, ZNF383